Translation factors in Candidatus Competibacteraceae bacterium

Genome GCA_016699715.1 (Gammaproteobacteria); 12 of 21 orthologous groups present.

- TufA, Translation elongation factor EF-Tu, a GTPase (COG0050): IPM89_06965 (QQS55519.1, 396 aa), IPM89_08855 (QQS53043.1, 396 aa)
- Pth, Peptidyl-tRNA hydrolase (COG0193; EC 3.1.1.29): IPM89_10870 (QQS53390.1, 209 aa)
- PrfA, Protein chain release factor RF1 (COG0216): IPM89_10830 (QQS53384.1, 360 aa)
- Efp, Translation elongation factor P (EF-P)/translation initiation factor 5A (eIF-5A) (COG0231): IPM89_12370 (QQS53654.1, 189 aa)
- Tsf, Translation elongation factor EF-Ts (COG0264): IPM89_07165 (QQS55828.1, 291 aa)
- InfC, Translation initiation factor IF-3 (COG0290): IPM89_03850 (QQS55777.1, 173 aa)
- InfA, Translation initiation factor IF-1 (COG0361): IPM89_03540 (QQS54922.1, 72 aa)
- FusA, Translation elongation factor EF-G, a GTPase (COG0480): IPM89_03610 (QQS55771.1, 682 aa), IPM89_05330 (QQS55233.1, 685 aa), IPM89_08860 (QQS53044.1, 699 aa)
- InfB, Translation initiation factor IF-2, a GTPase (COG0532): IPM89_15990 (QQS54265.1, 914 aa)
- GCD2, Translation initiation factor 2B subunit, eIF-2B alpha/beta/delta family (COG1184): IPM89_11685 (QQS53531.1, 290 aa)
- PrfB, Protein chain release factor PrfB (COG1186): IPM89_03890 (QQS54981.1, 365 aa)
- PrfC, Peptide chain release factor RF-3 (COG4108): IPM89_12290 (QQS53640.1, 530 aa)
Not found in this genome: SUI1 (COG0023), SUI2 (COG1093), eRF1 (COG1503), GCD7 (COG1601), TIF6 (COG1976), EFB1 (COG2092), SelB (COG3276), TEF1 (COG5256), GCD11 (COG5257)
